Pantothenate and CoA biosynthesis - Shimwellia blattae
KEGG pathway ebt00770
Organism: Shimwellia blattae (Prokaryotes > Bacteria > Enterobacteria > Shimwellia)
Projected from a reference pathway through KEGG orthologs, so not all of it need apply to this organism.
Class: Metabolism > Metabolism of cofactors and vitamins

[Pantothenate biosynthesis, valine/L-aspartate => pantothenate (module M00119, complete in this genome)]
Step 1: L-Valine <=> 3-Methyl-2-oxobutanoic acid. L-Valine + 2-Oxoglutarate <=> 3-Methyl-2-oxobutanoic acid + L-Glutamate (R01214, EC 2.6.1.42). Catalysed by branched-chain amino acid aminotransferase: ilvE (EBL_c38120).
Step 2: 3-Methyl-2-oxobutanoic acid => 2-Dehydropantoate. 5,10-Methylenetetrahydrofolate + 3-Methyl-2-oxobutanoic acid + H2O <=> Tetrahydrofolate + 2-Dehydropantoate (R01226, EC 2.1.2.11). Catalysed by 3-methyl-2-oxobutanoate hydroxymethyltransferase: panB (EBL_c32210).
Step 3: 2-Dehydropantoate <=> (R)-Pantoate. (R)-Pantoate + NADP+ <=> 2-Dehydropantoate + NADPH + H+ (R02472, EC 1.1.1.169). Catalysed by 2-dehydropantoate 2-reductase: apbA (EBL_c28980).
Step 4: New starting compound: L-Aspartate => beta-Alanine. L-Aspartate <=> beta-Alanine + CO2 (R00489, EC 4.1.1.11). Catalysed by aspartate 1-decarboxylase: panD (EBL_c32230).
Step 5: (R)-Pantoate + beta-Alanine => Pantothenate. ATP + (R)-Pantoate + beta-Alanine <=> AMP + Diphosphate + Pantothenate (R02473, EC 6.3.2.1). Catalysed by pantoate--beta-alanine ligase: panC (EBL_c32220).

[Coenzyme A biosynthesis, pantothenate => CoA (module M00120, complete in this genome)]
Step 1: Pantothenate => D-4'-Phosphopantothenate. ATP + Pantothenate <=> ADP + D-4'-Phosphopantothenate (R03018, EC 2.7.1.33). Catalysed by type I pantothenate kinase: coaA (EBL_c37350).
Step 2: D-4'-Phosphopantothenate => (R)-4'-Phosphopantothenoyl-L-cysteine. CTP + D-4'-Phosphopantothenate + L-Cysteine <=> CMP + Diphosphate + (R)-4'-Phosphopantothenoyl-L-cysteine (R04231, EC 6.3.2.5). Catalysed by phosphopantothenoylcysteine decarboxylase / phosphopantothenate---cysteine ligase: dfp (EBL_c39120).
Step 3: (R)-4'-Phosphopantothenoyl-L-cysteine => Pantetheine 4'-phosphate. (R)-4'-Phosphopantothenoyl-L-cysteine <=> Pantetheine 4'-phosphate + CO2 (R03269, EC 4.1.1.36). Catalysed by phosphopantothenoylcysteine decarboxylase / phosphopantothenate---cysteine ligase: dfp.
Step 4: Pantetheine 4'-phosphate <=> Dephospho-CoA. ATP + Pantetheine 4'-phosphate <=> Diphosphate + Dephospho-CoA (R03035, EC 2.7.7.3). Catalysed by pantetheine-phosphate adenylyltransferase: kdtB (EBL_c39070).
Step 5: Dephospho-CoA => CoA. ATP + Dephospho-CoA <=> ADP + CoA (R00130, EC 2.7.1.24). Catalysed by dephospho-CoA kinase: coaE (EBL_c32540).

[Further reactions]
  Pantetheine 4'-phosphate <=> Dephospho-CoA. Dephospho-CoA + H2O <=> Pantetheine 4'-phosphate + AMP (R03036, EC 3.6.1.9). Catalysed by nucleoside triphosphate diphosphatase: mazG (EBL_c08440).
  CoA + Apo-[acyl-carrier protein] => Acyl-carrier protein + Adenosine 3',5'-bisphosphate. CoA + Apo-[acyl-carrier protein] <=> Adenosine 3',5'-bisphosphate + Acyl-carrier protein (R01625, EC 2.7.8.7). Catalysed by holo-[acyl-carrier protein] synthase: acpS (EBL_c10000).
  Acyl-carrier protein => Pantetheine 4'-phosphate + Apo-[acyl-carrier protein]. Acyl-carrier protein + H2O <=> Pantetheine 4'-phosphate + Apo-[acyl-carrier protein] (R01623, EC 3.1.4.14). Catalysed by acyl carrier protein phosphodiesterase: acpH (EBL_c29180).
  Pyruvate => (S)-2-Acetolactate. (S)-2-Acetolactate + CO2 <=> 2 Pyruvate (R00226, EC 2.2.1.6). Catalysed by acetolactate synthase I/II/III large subunit: ilvG (EBL_c38140), ilvI (EBL_c32780), EBL_c05950; acetolactate synthase I/III small subunit: ilvH (EBL_c32770); acetolactate synthase II small subunit: ilvM (EBL_c38130).
  (S)-2-Acetolactate => (R)-2,3-Dihydroxy-3-methylbutanoate. (R)-2,3-Dihydroxy-3-methylbutanoate + NADP+ <=> (S)-2-Acetolactate + NADPH + H+ (R04439, EC 1.1.1.86). Catalysed by ketol-acid reductoisomerase: ilvC (EBL_c38080).
  (R)-2,3-Dihydroxy-3-methylbutanoate => 3-Methyl-2-oxobutanoic acid. (R)-2,3-Dihydroxy-3-methylbutanoate <=> 3-Methyl-2-oxobutanoic acid + H2O (R04441, EC 4.2.1.9). Catalysed by dihydroxy-acid dehydratase: ilvD (EBL_c38110), EBL_c33270.
  Pantetheine => Pantetheine 4'-phosphate. ATP + Pantetheine <=> ADP + Pantetheine 4'-phosphate (R02971, EC 2.7.1.33). Catalysed by type I pantothenate kinase: coaA.
  N-((R)-Pantothenoyl)-L-cysteine => (R)-4'-Phosphopantothenoyl-L-cysteine. ATP + N-((R)-Pantothenoyl)-L-cysteine <=> ADP + (R)-4'-Phosphopantothenoyl-L-cysteine (R04391, EC 2.7.1.33). Catalysed by type I pantothenate kinase: coaA.

[Modules complete in this genome]
  Valine/isoleucine biosynthesis, pyruvate => valine / 2-oxobutanoate => isoleucine (M00019)
  Pantothenate biosynthesis, valine/L-aspartate => pantothenate (M00119)
  Coenzyme A biosynthesis, pantothenate => CoA (M00120)
